One subsystem of AGORA2 Muribaculum intestinale YL27, a genome-scale metabolic model of Muribaculum intestinale YL27, version 2.01: 8 reactions and 1 gene.
Reactions are grouped by the subsystem they have in other AGORA2 strains.

reaction | equation | compartment | EC | gene rule | PMID
ATP synthase (four protons for one ATP), periplasmatic | ADP [cytoplasm] + 4 H+ [periplasm] + phosphate [cytoplasm] → ATP [cytoplasm] + H2O [cytoplasm] + 3 H+ [cytoplasm] | several | - | - | -
cytochrome oxidase bd (ubiquinol-8: 2 protons), periplasmatic | 2 H+ [cytoplasm] + 0.5 O2 [cytoplasm] + Ubiquinol-8 [cytoplasm] → H2O [cytoplasm] + 2 H+ [periplasm] + Ubiquinone-8 [cytoplasm] | several | - | - | -
hydrogenase (ubiquinone-8: 2 protons), periplasmatic | Hydrogen [cytoplasm] + 2 H+ [cytoplasm] + Ubiquinone-8 [cytoplasm] → 2 H+ [periplasm] + Ubiquinol-8 [cytoplasm] | several | - | - | -
NADH dehydrogenase (ubiquinone-8 ) | H+ + NADH + Ubiquinone-8 → NAD+ + Ubiquinol-8 | cytoplasm | 1.6.5.3 | ADH68_RS08030 | -
NADH dehydrogenase (ubiquinone-8 & 3.5 protons), periplasmatic | 4.5 H+ [cytoplasm] + NADH [cytoplasm] + Ubiquinone-8 [cytoplasm] → 3.5 H+ [periplasm] + NAD+ [cytoplasm] + Ubiquinol-8 [cytoplasm] | several | - | - | -
NADH dehydrogenase (demethylmenaquinone-8 & 0 protons) | 2-Demethylmenaquinone 8 + H+ + NADH → 2-Demethylmenaquinol 8 + NAD+ | cytoplasm | 1.6.5.3 | ADH68_RS08030 | -
cytochrome oxidase bd (menaquinol-8: 2 protons), periplasmatic | 2 H+ [cytoplasm] + Menaquinol 8 [cytoplasm] + 0.5 O2 [cytoplasm] → H2O [cytoplasm] + 2 H+ [periplasm] + Menaquinone 8 [cytoplasm] | several | - | - | -
NADH dehydrogenase (menaquinone-8 & 0 protons) | H+ + Menaquinone 8 + NADH → Menaquinol 8 + NAD+ | cytoplasm | 1.6.5.3 | ADH68_RS08030 | -

Subsystem: Respiration